urea degradation II

Organism: Cicer arietinum ICC4958
Source: Carietinum_icc4958Cyc enzyme list, placed on PMN pathways by enzyme name (computationally predicted pathway/genome database)

Reactions in order:
1. 2 H+ + urea + H2O => 2 ammonium + CO2 (EC 3.5.1.5; UREASE-RXN)
   enzyme: urease, encoded by Ca_13724, Ca_14016

Genes (2): Ca_13724, Ca_14016

Identifier: PWY-5704
Pathway class: Urea Degradation
Evidence in the reference record: computational

Summary (from the reference record of this pathway):
Many organisms possess enzymes for the transformation of urea into ammonia and CO2. and urea carboxylase, respectively. urease catalyzes the ATP independent cleavage of the amide bonds of urea, forming ammonia and CO2 in a single step. Ureases have been described in plants, fungi, and bacteria, and have been extensively characterized. This enzyme is nickel dependent, and a number of accessory proteins are necessary for formation of the active enzyme [PMID 12896998, 17205208]. The enzyme is particularly important for the human pathogen Helicobacter pylori, which uses ammonia production by urease for raising the pH in its microenvironment, as well as for controlling the pH homeostasis within the cell [PMID 17464061]. In that organism, urease accounts for 10–15% of the total protein content of the cell [PMID 9155571]. The other route of urea conversion, catalyzed by urea carboxylase, has been reported for yeast, algae [PMID 5679987, 4556303, 6753831] and some bacteria [PMID 15090492]. It is described in urea degradation I.
